A KEGG organism pathway
Organism: Flavobacterium psychrophilum CSF259-93 (Prokaryotes > Bacteria > Bacteroidota > Flavobacterium)
Genes are placed on KEGG's reference pathway by orthology. The organism may not use every step.

Reactions
Homogentisate => 4-Maleylacetoacetate. Homogentisate + Oxygen <=> 4-Maleylacetoacetate (R02519, EC 1.13.11.5). Catalysed by homogentisate 1,2-dioxygenase: FPSM_00251.
4-Fumarylacetoacetate => Fumarate + Acetoacetate. Acetoacetate + Fumarate <=> 4-Fumarylacetoacetate + H2O (R01364, EC 3.7.1.2). Catalysed by fumarylacetoacetase: FPSM_01642.

The pathway described above: Styrene degradation - Flavobacterium psychrophilum CSF259-93
KEGG pathway fpc00643
Class: Metabolism > Xenobiotics biodegradation and metabolism
